Carbohydrate metabolism

Organism: Aegilops umbellulata
Source: Plant Reactome R-AUM-2883407; GO: carbohydrate metabolic process (GO:0005975)

Inferred computationally, by protein orthology, from the curated rice pathway; names of forms and residue numbers follow that pathway's proteins.

Part of: Metabolism and regulation
Sub-pathways:
- CMP-KDO biosynthesis II (from D-arabinose 5-phosphate)
- Cytosolic glycolysis
- Plastid glycolysis
- Calvin cycle
- Dolichyl-diphosphooligosaccharide biosynthesis
- Stachyose biosynthesis
- Cellulose biosynthesis
- Starch biosynthesis
- Sucrose biosynthesis
- GDP-D-rhamnose biosynthesis
- GDP-L-fucose biosynthesis I (from GDP-D-mannose)
- GDP-mannose metabolism
- Peptidoglycan biosynthesis I
- UDP-D-glucuronate biosynthesis (from myo-inositol)
- UDP-D-xylose biosynthesis
- UDP-L-arabinose biosynthesis and transport
- UDP-D-apiose biosynthesis
- Fructan biosynthesis
- Galactose degradation II
- Glycerol degradation I
- Mannose degradation
- Trehalose biosynthesis I
- Trehalose degradation II
- Xylan biosynthesis
- Xyloglucan biosynthesis
- Xylogalacturonan biosynthesis
- Xylose degradation

Genes (sub-pathways included) (166): AeUmb.TA1851.r1.1UG0003930, AeUmb.TA1851.r1.1UG0005870, AeUmb.TA1851.r1.1UG0006280, AeUmb.TA1851.r1.1UG0009810, AeUmb.TA1851.r1.1UG0011340, AeUmb.TA1851.r1.1UG0014040, AeUmb.TA1851.r1.1UG0014410, AeUmb.TA1851.r1.1UG0017960, AeUmb.TA1851.r1.1UG0019340, AeUmb.TA1851.r1.1UG0020440, AeUmb.TA1851.r1.1UG0020620, AeUmb.TA1851.r1.1UG0023120, AeUmb.TA1851.r1.1UG0024060, AeUmb.TA1851.r1.1UG0030520, AeUmb.TA1851.r1.1UG0033180, AeUmb.TA1851.r1.2UG0001140, AeUmb.TA1851.r1.2UG0003300, AeUmb.TA1851.r1.2UG0003980, AeUmb.TA1851.r1.2UG0008770, AeUmb.TA1851.r1.2UG0010460, AeUmb.TA1851.r1.2UG0013580, AeUmb.TA1851.r1.2UG0013600, AeUmb.TA1851.r1.2UG0017360, AeUmb.TA1851.r1.2UG0018580, AeUmb.TA1851.r1.2UG0021940, AeUmb.TA1851.r1.2UG0023180, AeUmb.TA1851.r1.2UG0024410, AeUmb.TA1851.r1.2UG0026440, AeUmb.TA1851.r1.2UG0031690, AeUmb.TA1851.r1.2UG0032400, AeUmb.TA1851.r1.2UG0033650, AeUmb.TA1851.r1.2UG0035370, AeUmb.TA1851.r1.2UG0037310, AeUmb.TA1851.r1.2UG0040830, AeUmb.TA1851.r1.2UG0041370, AeUmb.TA1851.r1.2UG0042050, AeUmb.TA1851.r1.2UG0043690, AeUmb.TA1851.r1.2UG0044400, AeUmb.TA1851.r1.2UG0044890, AeUmb.TA1851.r1.2UG0046510, AeUmb.TA1851.r1.2UG0046950, AeUmb.TA1851.r1.2UG0047290, AeUmb.TA1851.r1.2UG0047300, AeUmb.TA1851.r1.2UG0049680, AeUmb.TA1851.r1.2UG0053030, AeUmb.TA1851.r1.3UG0000720, AeUmb.TA1851.r1.3UG0003130, AeUmb.TA1851.r1.3UG0019250, AeUmb.TA1851.r1.3UG0022590, AeUmb.TA1851.r1.3UG0025910, AeUmb.TA1851.r1.3UG0026220, AeUmb.TA1851.r1.3UG0028310, AeUmb.TA1851.r1.3UG0028320, AeUmb.TA1851.r1.3UG0031970, AeUmb.TA1851.r1.3UG0037180, AeUmb.TA1851.r1.3UG0038320, AeUmb.TA1851.r1.3UG0042320, AeUmb.TA1851.r1.4UG0000320, AeUmb.TA1851.r1.4UG0006590, AeUmb.TA1851.r1.4UG0006760, AeUmb.TA1851.r1.4UG0009760, AeUmb.TA1851.r1.4UG0009810, AeUmb.TA1851.r1.4UG0011080, AeUmb.TA1851.r1.4UG0013070, AeUmb.TA1851.r1.4UG0014990, AeUmb.TA1851.r1.4UG0022830, AeUmb.TA1851.r1.4UG0023890, AeUmb.TA1851.r1.4UG0026060, AeUmb.TA1851.r1.4UG0026850, AeUmb.TA1851.r1.4UG0026870, AeUmb.TA1851.r1.4UG0027500, AeUmb.TA1851.r1.4UG0030240, AeUmb.TA1851.r1.4UG0030260, AeUmb.TA1851.r1.4UG0032130, AeUmb.TA1851.r1.4UG0032140, AeUmb.TA1851.r1.4UG0032770, AeUmb.TA1851.r1.4UG0034000, AeUmb.TA1851.r1.4UG0035470, AeUmb.TA1851.r1.4UG0035510, AeUmb.TA1851.r1.4UG0039680, AeUmb.TA1851.r1.4UG0041080, AeUmb.TA1851.r1.4UG0041830, AeUmb.TA1851.r1.4UG0043350, AeUmb.TA1851.r1.5UG0001660, AeUmb.TA1851.r1.5UG0004000, AeUmb.TA1851.r1.5UG0009940, AeUmb.TA1851.r1.5UG0010810, AeUmb.TA1851.r1.5UG0013920, AeUmb.TA1851.r1.5UG0014550, AeUmb.TA1851.r1.5UG0017320, AeUmb.TA1851.r1.5UG0017360, AeUmb.TA1851.r1.5UG0018640, AeUmb.TA1851.r1.5UG0019210, AeUmb.TA1851.r1.5UG0021370, AeUmb.TA1851.r1.5UG0023160, AeUmb.TA1851.r1.5UG0025490, AeUmb.TA1851.r1.5UG0025680, AeUmb.TA1851.r1.5UG0028930, AeUmb.TA1851.r1.5UG0029330, AeUmb.TA1851.r1.5UG0029840, AeUmb.TA1851.r1.5UG0031960, AeUmb.TA1851.r1.5UG0032210, AeUmb.TA1851.r1.5UG0032890, AeUmb.TA1851.r1.5UG0035550, AeUmb.TA1851.r1.5UG0036880, AeUmb.TA1851.r1.5UG0039500, AeUmb.TA1851.r1.5UG0041520, AeUmb.TA1851.r1.5UG0045730, AeUmb.TA1851.r1.5UG0046930, AeUmb.TA1851.r1.5UG0049010, AeUmb.TA1851.r1.5UG0054700, AeUmb.TA1851.r1.6UG0000060, AeUmb.TA1851.r1.6UG0000440, AeUmb.TA1851.r1.6UG0000880, AeUmb.TA1851.r1.6UG0005640, AeUmb.TA1851.r1.6UG0009360, AeUmb.TA1851.r1.6UG0011810, AeUmb.TA1851.r1.6UG0012090, AeUmb.TA1851.r1.6UG0018210, AeUmb.TA1851.r1.6UG0021510, AeUmb.TA1851.r1.6UG0022170, AeUmb.TA1851.r1.6UG0022960, AeUmb.TA1851.r1.6UG0026550, AeUmb.TA1851.r1.6UG0027130, AeUmb.TA1851.r1.6UG0030540, AeUmb.TA1851.r1.6UG0034890, AeUmb.TA1851.r1.6UG0039310, AeUmb.TA1851.r1.6UG0041680, AeUmb.TA1851.r1.6UG0045500, AeUmb.TA1851.r1.6UG0045740, AeUmb.TA1851.r1.6UG0048210, AeUmb.TA1851.r1.7UG0001030, AeUmb.TA1851.r1.7UG0005500, AeUmb.TA1851.r1.7UG0008700, AeUmb.TA1851.r1.7UG0009010, AeUmb.TA1851.r1.7UG0011460, AeUmb.TA1851.r1.7UG0011700, AeUmb.TA1851.r1.7UG0014710, AeUmb.TA1851.r1.7UG0015170, AeUmb.TA1851.r1.7UG0015250, AeUmb.TA1851.r1.7UG0017200, AeUmb.TA1851.r1.7UG0018450, AeUmb.TA1851.r1.7UG0022010, AeUmb.TA1851.r1.7UG0024880, AeUmb.TA1851.r1.7UG0026870, AeUmb.TA1851.r1.7UG0027800, AeUmb.TA1851.r1.7UG0029050, AeUmb.TA1851.r1.7UG0030690, AeUmb.TA1851.r1.7UG0030700, AeUmb.TA1851.r1.7UG0030710, AeUmb.TA1851.r1.7UG0031910, AeUmb.TA1851.r1.7UG0032530, AeUmb.TA1851.r1.7UG0034400, AeUmb.TA1851.r1.7UG0035250, AeUmb.TA1851.r1.7UG0035590, AeUmb.TA1851.r1.7UG0039630, AeUmb.TA1851.r1.7UG0039660, AeUmb.TA1851.r1.7UG0040470, AeUmb.TA1851.r1.7UG0040540, AeUmb.TA1851.r1.7UG0043150, AeUmb.TA1851.r1.7UG0043900, AeUmb.TA1851.r1.7UG0047510, AeUmb.TA1851.r1.7UG0052500, AeUmb.TA1851.r1.7UG0053070, AeUmb.TA1851.r1.7UG0054080, AeUmb.TA1851.r1.7UG0054400